eciYali (ecModels, model): Transport, ER membrane to vacuolar membrane
Organism: Yarrowia lipolytica CLIB122
14 reactions.

- phosphatidate [endoplasmic reticulum membrane] => phosphatidate [vacuolar membrane]. phosphatidate transport, ER membrane-vacuolar membrane, no gene assigned. Collapsed lipid metabolism
- phosphatidate [vacuolar membrane] => phosphatidate [endoplasmic reticulum membrane]. phosphatidate transport, ER membrane-vacuolar membrane (reversible), no gene assigned. Collapsed lipid metabolism
- 1-phosphatidyl-1D-myo-inositol [endoplasmic reticulum membrane] => 1-phosphatidyl-1D-myo-inositol [vacuolar membrane]. 1-phosphatidyl-1D-myo-inositol transport, ER membrane-vacuolar membrane, no gene assigned. Collapsed lipid metabolism
- 1-phosphatidyl-1D-myo-inositol [vacuolar membrane] => 1-phosphatidyl-1D-myo-inositol [endoplasmic reticulum membrane]. 1-phosphatidyl-1D-myo-inositol transport, ER membrane-vacuolar membrane (reversible), no gene assigned. Collapsed lipid metabolism
- phosphatidyl-L-serine [endoplasmic reticulum membrane] => phosphatidyl-L-serine [vacuolar membrane]. phosphatidyl-L-serine transport, ER membrane-vacuolar membrane, no gene assigned. Collapsed lipid metabolism
- phosphatidyl-L-serine [vacuolar membrane] => phosphatidyl-L-serine [endoplasmic reticulum membrane]. phosphatidyl-L-serine transport, ER membrane-vacuolar membrane (reversible), no gene assigned. Collapsed lipid metabolism
- phosphatidylethanolamine [vacuolar membrane] => phosphatidylethanolamine [endoplasmic reticulum membrane]. phosphatidylethanolamine transport, vacuolar membrane-ER membrane, no gene assigned. Collapsed lipid metabolism
- phosphatidylethanolamine [endoplasmic reticulum membrane] => phosphatidylethanolamine [vacuolar membrane]. phosphatidylethanolamine transport, vacuolar membrane-ER membrane (reversible), no gene assigned. Collapsed lipid metabolism
- 1-phosphatidyl-1D-myo-inositol 3-phosphate [vacuolar membrane] => 1-phosphatidyl-1D-myo-inositol 3-phosphate [endoplasmic reticulum membrane]. 1-phosphatidyl-1D-myo-inositol 3-phosphate transport, vacuolar membrane-ER membrane, no gene assigned. Collapsed lipid metabolism
- 1-phosphatidyl-1D-myo-inositol 3-phosphate [endoplasmic reticulum membrane] => 1-phosphatidyl-1D-myo-inositol 3-phosphate [vacuolar membrane]. 1-phosphatidyl-1D-myo-inositol 3-phosphate transport, vacuolar membrane-ER membrane (reversible), no gene assigned. Collapsed lipid metabolism
- 1-phosphatidyl-1D-myo-inositol 3-phosphate [vacuolar membrane] => 1-phosphatidyl-1D-myo-inositol 3-phosphate [Golgi membrane]. 1-phosphatidyl-1D-myo-inositol 3-phosphate transport, vacuolar membrane-Golgi membrane, no gene assigned. Collapsed lipid metabolism
- 1-phosphatidyl-1D-myo-inositol 3-phosphate [Golgi membrane] => 1-phosphatidyl-1D-myo-inositol 3-phosphate [vacuolar membrane]. 1-phosphatidyl-1D-myo-inositol 3-phosphate transport, vacuolar membrane-Golgi membrane (reversible), no gene assigned. Collapsed lipid metabolism
- 1-phosphatidyl-1D-myo-inositol 3,5-bisphosphate [vacuolar membrane] => 1-phosphatidyl-1D-myo-inositol 3,5-bisphosphate [cell envelope]. 1-phosphatidyl-1D-myo-inositol 3,5-bisphosphate transport, vacuolar membrane-cell envelope, no gene assigned. Collapsed lipid metabolism
- 1-phosphatidyl-1D-myo-inositol 3,5-bisphosphate [cell envelope] => 1-phosphatidyl-1D-myo-inositol 3,5-bisphosphate [vacuolar membrane]. 1-phosphatidyl-1D-myo-inositol 3,5-bisphosphate transport, vacuolar membrane-cell envelope (reversible), no gene assigned. Collapsed lipid metabolism